Organism: Yoonia sediminilitoris. Proteins placed by automatic annotation (unreviewed entries).

Sub-pathway: 5-aminolevulinate from glycine
Step 1 of 1: 5-aminolevulinate synthase (EC 2.3.1.37). Genes: C8N45_102430 (A0A2T6KMH2), C8N45_101708 (A0A2T6KRF0)
  succinyl-CoA + glycine + H(+) = 5-aminolevulinate + CO2 + CoA [RHEA:12921]

Sub-pathway: coproporphyrinogen-III from 5-aminolevulinate
Step 1 of 4: porphobilinogen synthase (EC 4.2.1.24). Genes: C8N45_109123 (A0A2T6KCX5)
  2 5-aminolevulinate = porphobilinogen + 2 H2O + H(+) [RHEA:24064]
Step 2 of 4: hydroxymethylbilane synthase (EC 2.5.1.61). Genes: hemC (C8N45_11724, A0A2T6K7I6)
  4 porphobilinogen + H2O = hydroxymethylbilane + 4 NH4(+) [RHEA:13185]
Step 4 of 4: uroporphyrinogen decarboxylase (EC 4.1.1.37). Genes: hemE (C8N45_11723, A0A2T6K7I2)
  uroporphyrinogen III + 4 H(+) = coproporphyrinogen III + 4 CO2 [RHEA:19865]

Sub-pathway: protoporphyrinogen-IX from coproporphyrinogen-III (AdoMet route)
Step 1 of 1: coproporphyrinogen dehydrogenase (EC 1.3.98.3). Genes: C8N45_102426 (A0A2T6KML0)
  coproporphyrinogen III + 2 S-adenosyl-L-methionine = protoporphyrinogen IX + 2 5'-deoxyadenosine + 2 L-methionine + 2 CO2 [RHEA:15425]

Sub-pathway: protoporphyrin-IX from protoporphyrinogen-IX
Step 1 of 1. Genes: C8N45_102190 (A0A2T6KLT4)
  protoporphyrinogen IX + 3 A = protoporphyrin IX + 3 AH2 [RHEA:62000]

Pathway: protoporphyrin-IX biosynthesis (porphyrin-containing compound metabolism) in Yoonia sediminilitoris.
